Nucleotide excision repair - Spiroplasma diminutum
KEGG pathway sdi03420
Organism: Spiroplasma diminutum (Prokaryotes > Bacteria > Mycoplasmatota > Spiroplasma)
Genes are placed on KEGG's reference pathway by orthology. The organism may not use every step.
Class: Genetic Information Processing > Replication and repair

Nucleotide excision repair (NER) is a mechanism to recognize and repair bulky DNA damage caused by compounds, environmental carcinogens, and exposure to UV-light. In humans hereditary defects in the NER pathway are linked to at least three diseases: xeroderma pigmentosum (XP), Cockayne syndrome (CS), and trichothiodystrophy (TTD). The repair of damaged DNA involves at least 30 polypeptides within two different sub-pathways of NER known as transcription-coupled repair (TCR-NER) and global genome repair (GGR-NER). TCR refers to the expedited repair of lesions located in the actively transcribed strand of genes by RNA polymerase II (RNAP II). In GGR-NER the first step of damage recognition involves XPC-hHR23B complex together with XPE complex (in prokaryotes, uvrAB complex). The following steps of GGR-NER and TCR-NER are similar.

## Genes
uvrA (SDIMI_v3c00650): excinuclease ABC subunit A [K03701]
uvrB (SDIMI_v3c00640): excinuclease ABC subunit B [K03702]
uvrC (SDIMI_v3c02120): excinuclease ABC subunit C [K03703]
pcrA (SDIMI_v3c00990): ATP-dependent DNA helicase [K03657; EC 5.6.2.4]
polA (SDIMI_v3c07080): DNA polymerase I [K02335; EC 2.7.7.7]
ligA (SDIMI_v3c01160): NAD-dependent DNA ligase [K01972; EC 6.5.1.2]
